CMP-KDO biosynthesis II (from D-arabinose 5-phosphate)

Organism: Brachypodium distachyon
Source: BrachyCyc Gramene table (computationally predicted pathway/genome database)

Identifier: PWY-5111
Synonyms: CMP-3-deoxy-D-manno-octulosonate biosynthesis
Pathway class: CMP-sugar Biosynthesis; CMP-3-deoxy-D-manno-octulosonate Biosynthesis
Linked pathways: CMP-3-deoxy-β-D-manno-octulosonate -> Kdo transfer to lipid IVA (E. coli)
Evidence in the reference record: experimental
References: PMID 12754267, 12970500, 15070398, 11050325

Summary (from the reference record of this pathway):
General Information: The acid sugar 3-deoxy-α-D-manno-2-octulosonate (KDO), in addition to being an important component of the lipopolysaccharides of Gram-negative bacteria, is also a component of the rhamnogalacturonan II (RGII) pectin fraction of the primary cell walls of most higher plants, including dicots, monocots and gymnosperms [PMID 7958328, 9779594]. To date, the specific contribution of KDO to RGII function, as well as the pathway leading to the synthesis, activation and incorporation of KDO into this polysaccharide remain largely unknown. In order to be incorporated into cell wall polymers, KDO requires to be activated; free KDO cannot be directly incorporated. This activation occurs through the unusual coupling of KDO to the monophosphonucleotide CMP, rather than to the more common diphosphonucleotides [PMID 11050325]. Enzymatic steps: The first two steps of this pathway deal with the formation of KDO from aldehydo-D-arabinose 5-phosphate. The first reaction is catalyzed by a family of genes called KDOPS (3-deoxy-D-manno-octulosonate-8-phosphate synthase). The bacterial KDOPSs are grouped in two classes: Class I and Class II. It has been proposed that the plant KDOPSs belong to a third class (stable against thermal denaturation, dimeric and non-metallo-enzymes) [PMID 15070398]. No plant enzymes have yet been shown to catalyze reaction EC 3.1.3.45 [PMID 15070398]. The last step of the pathway corresponds to the activation step of KDO. This step is catalyzed by a 3-deoxy-manno-octulosonate cytidylyltransferase called CMP-3-deoxy-D-manno-2-octulosonate synthetase (CKS). To date the only characterized representative of plant CKSs is the maize ZmCKS [PMID 10829033]. Note on this pathway variant: This pathway is almost identical to its variant CMP-KDO biosynthesis I. The difference lies in the first step. Indeed, in plants (represented in this pathway), the origin of aldehydo-D-arabinose 5-phosphate is unknown and it was therefore judged inappropriate to include the isomerisation step of D-ribulose 5-phosphate into aldehydo-D-arabinose 5-phosphate in this pathways. This conversion, however, has not been disproved; but remains to be ascertained in plants.

Steps:
1. D-arabinofuranose 5-phosphate + H2O + phosphoenolpyruvate => 3-deoxy-D-manno-octulosonate 8-phosphate + phosphate (EC 2.5.1.55; KDO-8PSYNTH-RXN)
   enzyme: alanyl-tRNA aminoacylation, encoded by BRADI1G44530
   enzyme: 3-deoxy-8-phosphooctulonate synthase activity, encoded by BRADI4G40150
2. 3-deoxy-D-manno-octulosonate 8-phosphate + H2O => 3-deoxy-α-D-manno-2-octulosonate + phosphate (EC 3.1.3.45; KDO-8PPHOSPHAT-RXN)
   no enzyme is linked to this step in the database
3. 3-deoxy-α-D-manno-2-octulosonate + CTP => CMP-3-deoxy-β-D-manno-octulosonate + diphosphate (EC 2.7.7.38; CPM-KDOSYNTH-RXN)
   enzyme: 3-deoxy-manno-octulosonate cytidylyltransferase activity, encoded by BRADI2G16710

Genes (3): BRADI1G44530, BRADI4G40150, BRADI2G16710
